5-phospho-alpha-D-ribose 1-diphosphate biosynthesis in Xenorhabdus poinarii G6

Class: Metabolic intermediate biosynthesis. Proteins placed by automatic annotation (unreviewed entries).

Sub-pathway: 5-phospho-alpha-D-ribose 1-diphosphate from D-ribose 5-phosphate (route I)
Step 1 of 1: ribose-phosphate diphosphokinase (EC 2.7.6.1). Genes: prs (XPG1_1893, A0A068R2X8)
  D-ribose 5-phosphate + ATP = 5-phospho-alpha-D-ribose 1-diphosphate + AMP + H(+) [RHEA:15609]

Not placed at a step:
Member: phosphopentomutase (EC 5.4.2.7). Genes: deoB (XPG1_2848, A0A068R8M0)
  2-deoxy-alpha-D-ribose 1-phosphate = 2-deoxy-D-ribose 5-phosphate [RHEA:27658]
  alpha-D-ribose 1-phosphate = D-ribose 5-phosphate [RHEA:18793]
